Styrene degradation - Enterocloster bolteae
KEGG pathway cbol00643
Organism: Enterocloster bolteae (Prokaryotes > Bacteria > Clostridia > Enterocloster)
Projected from a reference pathway through KEGG orthologs, so not all of it need apply to this organism.
Class: Metabolism > Xenobiotics biodegradation and metabolism

Reactions
  Lactoyl-CoA => (S)-Lactate. Lactoyl-CoA + Acetate <=> (S)-Lactate + Acetyl-CoA (R05508, EC 2.8.3.1). Catalysed by propionate CoA-transferase: CGC65_20155, CGC65_20335, CGC65_24790.
  Acrylamide => Acrylic acid. Acrylic acid + Ammonia <=> Acrylamide + H2O (R05551, EC 3.5.1.4). Catalysed by amidase: CGC65_05220.
  2-Phenylacetamide => Phenylacetic acid. 2-Phenylacetamide + H2O <=> Phenylacetic acid + Ammonia (R02540, EC 3.5.1.4). Catalysed by amidase: CGC65_05220.
  Phenylacetonitrile => Phenylacetic acid. Phenylacetonitrile + 2 H2O <=> Phenylacetic acid + Ammonia (R07855, EC 3.5.5.1). Catalysed by nitrilase: CGC65_10085.
